Organism: Hoyosella subflava DQS3-9A1, genome GCF_000214175.1 (Actinomycetota); 21 of 26 orthologous groups of one pathway present.

- AlaS, Alanyl-tRNA synthetase (COG0013; EC 6.1.1.7): AS9A_RS08900 (WP_013806639.1, 891 aa)
- ArgS, Arginyl-tRNA synthetase (COG0018; EC 6.1.1.19): AS9A_RS15745 (WP_013808066.1, 550 aa)
- AspS, Aspartyl-tRNA synthetase (COG0173; EC 6.1.1.12): AS9A_RS08865 (WP_013806632.1, 589 aa)
- CysS, Cysteinyl-tRNA synthetase (COG0215; EC 6.1.1.16): AS9A_RS01725 (WP_013805166.1, 468 aa), AS9A_RS09495 (WP_041450991.1, 420 aa)
- GatA, Asp-tRNAAsn/Glu-tRNAGln amidotransferase A subunit or related amidase (COG0154; EC 6.3.5.7): AS9A_RS00935 (WP_013805003.1, 451 aa), AS9A_RS02885 (WP_013805395.1, 489 aa), AS9A_RS02905 (WP_041450814.1, 558 aa), AS9A_RS09060 (WP_049793873.1, 479 aa), AS9A_RS12255 (WP_013807338.1, 492 aa), AS9A_RS15430 (WP_013808001.1, 494 aa), AS9A_RS17225 (WP_013808386.1, 459 aa), AS9A_RS20315 (WP_013809029.1, 485 aa)
- GatB, Asp-tRNAAsn/Glu-tRNAGln amidotransferase B subunit (COG0064): AS9A_RS15405 (WP_049793747.1, 513 aa)
- GatC, Asp-tRNAAsn/Glu-tRNAGln amidotransferase C subunit (COG0721): AS9A_RS15435 (WP_013808002.1, 99 aa)
- GRS1, Glycyl-tRNA synthetase (COG0423; EC 6.1.1.14): AS9A_RS05870 (WP_013806013.1, 462 aa)
- HisS, Histidyl-tRNA synthetase (COG0124; EC 6.1.1.21): AS9A_RS08825 (WP_041450975.1, 420 aa)
- IleS, Isoleucyl-tRNA synthetase (COG0060; EC 6.1.1.5): AS9A_RS06605 (WP_013806167.1, 1043 aa)
- LeuS, Leucyl-tRNA synthetase (COG0495; EC 6.1.1.4): AS9A_RS21805 (WP_013809340.1, 971 aa)
- LysU, Lysyl-tRNA synthetase (class II) (COG1190; EC 6.1.1.6): AS9A_RS01635 (WP_049793824.1, 511 aa)
- MetG, Methionyl-tRNA synthetase (COG0143; EC 6.1.1.10): AS9A_RS16765 (WP_041451168.1, 611 aa)
- PheS, Phenylalanyl-tRNA synthetase alpha subunit (COG0016; EC 6.1.1.20): AS9A_RS07255 (WP_049793860.1, 341 aa)
- PheT, Phenylalanyl-tRNA synthetase beta subunit (COG0072; EC 6.1.1.20): AS9A_RS07260 (WP_013806305.1, 828 aa)
- ProS, Prolyl-tRNA synthetase (COG0442; EC 6.1.1.15): AS9A_RS07815 (WP_013806415.1, 582 aa)
- SerS, Seryl-tRNA synthetase (COG0172; EC 6.1.1.11): AS9A_RS00450 (WP_013804904.1, 419 aa)
- TrpS, Tryptophanyl-tRNA synthetase (COG0180; EC 6.1.1.2): AS9A_RS19040 (WP_013808767.1, 345 aa)
- TyrS, Tyrosyl-tRNA synthetase (COG0162; EC 6.1.1.1): AS9A_RS07330 (WP_013806319.1, 424 aa)
- ThrS, Threonyl-tRNA synthetase (COG0441; EC 6.1.1.3): AS9A_RS08715 (WP_013806602.1, 685 aa)
- ValS, Valyl-tRNA synthetase (COG0525; EC 6.1.1.9): AS9A_RS05415 (WP_013805919.1, 872 aa)
Not found in this genome: AsnS (COG0017), GlyS (COG0751), GlyQ (COG0752), LysS (COG1384), SepRS (COG2024)

Pathway or system: Aminoacyl-tRNA synthetases.
